L-proline degradation into L-glutamate in Streptomyces morookaense

Class: Amino-acid degradation. Proteins placed by automatic annotation (unreviewed entries).

Sub-pathway: L-glutamate from L-proline
Step 1 of 2: proline dehydrogenase (EC 1.5.5.2). Genes: HG542_32310 (A0A7Y7BB00)
  L-proline + a quinone = (S)-1-pyrroline-5-carboxylate + a quinol + H(+) [RHEA:23784]
Step 2 of 2: L-glutamate gamma-semialdehyde dehydrogenase (EC 1.2.1.88). Genes: pruA (HG542_32305, A0A7Y7BB42)
  L-glutamate 5-semialdehyde + NAD(+) + H2O = L-glutamate + NADH + 2 H(+) [RHEA:30235]
